MapMan bin: Enzyme classification > EC_1 oxidoreductases > EC_1.4 oxidoreductase acting on CH-NH2 group of donor
Species: Oryza sativa Kitaake
Database: MapMan bin assignment (PLAZA 5.0)
Identifier: 50.1.4
Parent bin: Enzyme classification > EC_1 oxidoreductases

Genes assigned to this bin (3):
- OsKitaake02g229366
- OsKitaake10g077700
- OsKitaake04g168400
